Organism: Thermogutta terrifontis. Proteins placed by automatic annotation (unreviewed entries).

Sub-pathway: menaquinol from 1,4-dihydroxy-2-naphthoate
Step 2 of 2: demethylmenaquinone methyltransferase (EC 2.1.1.163). Genes: menG (THTE_2440, A0A286RGH3)
  a 2-demethylmenaquinol + S-adenosyl-L-methionine = a menaquinol + S-adenosyl-L-homocysteine + H(+) [RHEA:42640]

Not placed at a step:
Member: aminodeoxyfutalosine synthase (EC 2.5.1.120). Genes: mqnE (THTE_2437, A0A286RGE3)
  3-[(1-carboxyvinyl)-oxy]benzoate + S-adenosyl-L-methionine + H2O = 6-amino-6-deoxyfutalosine + hydrogencarbonate + L-methionine + H(+) [RHEA:33075]
Member: cyclic dehypoxanthinyl futalosine synthase (EC 1.21.98.1). Genes: mqnC (THTE_2522, A0A286RGM8)
  dehypoxanthine futalosine + S-adenosyl-L-methionine = cyclic dehypoxanthinylfutalosinate + 5'-deoxyadenosine + L-methionine + H(+) [RHEA:33083]
Member: 5,8-dihydroxy-2-naphthoate synthase (EC 4.1.99.29). Genes: mqnD (THTE_0747, A0A286RBM2)
  cyclic dehypoxanthinylfutalosinate = 1,4-dihydroxy-6-naphthoate + dihydroxyacetone [RHEA:33087]
Member: chorismate dehydratase (EC 4.2.1.151). Genes: mqnA (THTE_2523, A0A286RGM5)
  chorismate = 3-[(1-carboxyvinyl)-oxy]benzoate + H2O [RHEA:40051]

Pathway: menaquinone biosynthesis (quinol/quinone metabolism) in Thermogutta terrifontis.
